# RNA polymerase - Amycolatopsis bartoniae
KEGG pathway abar03020
Organism: Amycolatopsis bartoniae (Prokaryotes > Bacteria > Actinomycetota > Amycolatopsis)
Projected from a reference pathway through KEGG orthologs, so not all of it need apply to this organism.
Class: Genetic Information Processing > Transcription

## Genes
AMYBAR_000609: DNA-directed RNA polymerase subunit beta [K03043; EC 2.7.7.6]
AMYBAR_000610: DNA-directed RNA polymerase subunit beta' [K03046; EC 2.7.7.6]
AMYBAR_000655: DNA-directed RNA polymerase subunit alpha [K03040; EC 2.7.7.6]
rpoZ (AMYBAR_004278): (GenBank) DNA-directed RNA polymerase subunit omega [K03060; EC 2.7.7.6]
